Pathway: Pyrimidine metabolism - Chryseobacterium taihuense
KEGG pathway ctai00240
Organism: Chryseobacterium taihuense (Prokaryotes > Bacteria > Bacteroidota > Chryseobacterium)
Projected from a reference pathway through KEGG orthologs, so not all of it need apply to this organism.
Only part of this genome's gene assignments is listed here.
Class: Metabolism > Nucleotide metabolism

## Pyrimidine ribonucleotide biosynthesis, UMP => UDP/UTP,CDP/CTP (module M00052, complete in this genome)
Step 1: UMP <=> UDP. ATP + UMP <=> ADP + UDP (R00158, EC 2.7.4.22). Catalysed by uridylate kinase: pyrH (NCTC12078_00610).
Step 2: UDP <=> UTP. ATP + UDP <=> ADP + UTP (R00156, EC 2.7.4.6). Catalysed by nucleoside-diphosphate kinase: ndk (NCTC12078_00351).
Step 3: UTP => CTP. ATP + UTP + Ammonia <=> ADP + Orthophosphate + CTP (R00571, EC 6.3.4.2). Catalysed by CTP synthase: pyrG (NCTC12078_02723). Alternatively: ATP + UTP + L-Glutamine + H2O <=> ADP + Orthophosphate + CTP + L-Glutamate (R00573, EC 6.3.4.2). Catalysed by CTP synthase: pyrG.
Step 4: CTP <=> CDP. ATP + CDP <=> ADP + CTP (R00570, EC 2.7.4.6). Catalysed by nucleoside-diphosphate kinase: ndk.

## Deoxyribonucleotide biosynthesis, ADP/GDP/CDP/UDP => dATP/dGTP/dCTP/dUTP (module M00053, complete in this genome)
Step 1: ADP => dADP. dADP + Thioredoxin disulfide + H2O <=> Thioredoxin + ADP (R02017, EC 1.17.4.1). Catalysed by ribonucleoside-diphosphate reductase alpha chain: nrdE2 (NCTC12078_03420); ribonucleoside-diphosphate reductase beta chain: nrdB (NCTC12078_03422).
Step 2: dADP => dATP. ATP + dADP <=> ADP + dATP (R01137, EC 2.7.4.6). Catalysed by nucleoside-diphosphate kinase: ndk.
Step 3: New starting compound: GDP => dGDP. dGDP + Thioredoxin disulfide + H2O <=> GDP + Thioredoxin (R02019, EC 1.17.4.1). Catalysed by ribonucleoside-diphosphate reductase alpha chain: nrdE2; ribonucleoside-diphosphate reductase beta chain: nrdB.
Step 4: dGDP => dGTP. ATP + dGDP <=> ADP + dGTP (R01857, EC 2.7.4.6). Catalysed by nucleoside-diphosphate kinase: ndk.
Step 5: New starting compound: CDP => dCDP. dCDP + Thioredoxin disulfide + H2O <=> Thioredoxin + CDP (R02024, EC 1.17.4.1). Catalysed by ribonucleoside-diphosphate reductase alpha chain: nrdE2; ribonucleoside-diphosphate reductase beta chain: nrdB.
Step 6: dCDP <=> dCTP. ATP + dCDP <=> ADP + dCTP (R02326, EC 2.7.4.6). Catalysed by nucleoside-diphosphate kinase: ndk.
Step 7: New starting compound: UDP => dUDP. dUDP + Thioredoxin disulfide + H2O <=> Thioredoxin + UDP (R02018, EC 1.17.4.1). Catalysed by ribonucleoside-diphosphate reductase alpha chain: nrdE2; ribonucleoside-diphosphate reductase beta chain: nrdB.
Step 8: dUDP <=> dUTP. ATP + dUDP <=> ADP + dUTP (R02331, EC 2.7.4.6). Catalysed by nucleoside-diphosphate kinase: ndk.

## Pyrimidine deoxyribonucleotide biosynthesis, UDP => dTTP (module M00938, partly present)
Step 1: UDP => dUDP. Reaction R02018 (nrdE2, nrdB), as in step 7 of module M00053.
Step 2: dUDP <=> dUTP. Reaction R02331 (ndk), as in step 8 of module M00053.
Step 3: dUTP => dUMP. Reaction R02100.
Step 4: dUMP => dTMP. dUMP + 5,10-Methylenetetrahydrofolate <=> Dihydrofolate + dTMP (R02101, EC 2.1.1.45). Catalysed by thymidylate synthase: thyA (NCTC12078_03344).
Step 5: dTMP => dTDP. Reaction R02094.
Step 6: dTDP <=> dTTP. ATP + dTDP <=> ADP + dTTP (R02093, EC 2.7.4.6). Catalysed by nucleoside-diphosphate kinase: ndk.

## Further reactions
- L-Glutamine => Carbamoyl phosphate. 2 ATP + L-Glutamine + HCO3- + H2O <=> 2 ADP + Orthophosphate + L-Glutamate + Carbamoyl phosphate (R00575, EC 6.3.5.5). Catalysed by carbamoyl-phosphate synthase large subunit: carB (NCTC12078_00457); carbamoyl-phosphate synthase small subunit: carA (NCTC12078_00456).
- Carbamoyl phosphate => N-Carbamoyl-L-aspartate. Carbamoyl phosphate + L-Aspartate <=> Orthophosphate + N-Carbamoyl-L-aspartate (R01397, EC 2.1.3.2). Catalysed by aspartate carbamoyltransferase catalytic subunit: pyrB (NCTC12078_00455).
- N-Carbamoyl-L-aspartate <=> (S)-Dihydroorotate. (S)-Dihydroorotate + H2O <=> N-Carbamoyl-L-aspartate (R01993, EC 3.5.2.3). Catalysed by dihydroorotase: lhyD (NCTC12078_01578).
- (S)-Dihydroorotate <=> Orotate. (S)-Dihydroorotate + Quinone <=> Orotate + Hydroquinone (R01868, EC 1.3.5.2). Catalysed by dihydroorotate dehydrogenase: pyrD (NCTC12078_02479).
- Orotate + 5-Phospho-alpha-D-ribose 1-diphosphate <=> Orotidine 5'-phosphate. Orotidine 5'-phosphate + Diphosphate <=> Orotate + 5-Phospho-alpha-D-ribose 1-diphosphate (R01870, EC 2.4.2.10). Catalysed by uridine monophosphate synthetase: pyrE (NCTC12078_01370).
- Orotidine 5'-phosphate => UMP. Orotidine 5'-phosphate <=> UMP + CO2 (R00965, EC 4.1.1.23). Catalysed by uridine monophosphate synthetase: pyrE.
- Uracil => UMP. UMP + Diphosphate <=> Uracil + 5-Phospho-alpha-D-ribose 1-diphosphate (R00966, EC 2.4.2.9). Catalysed by uracil phosphoribosyltransferase: upp (NCTC12078_01123).
- UMP => Uridine. UMP + H2O <=> Uridine + Orthophosphate (R00963, EC 3.1.3.5). Catalysed by 5'-nucleotidase: yfkN (NCTC12078_03204); 5'/3'-nucleotidase: surE (NCTC12078_02284).
- Uridine => UMP. ATP + Uridine <=> ADP + UMP (R00964, EC 2.7.1.48). Catalysed by uridine kinase: udk (NCTC12078_00814).
- Uridine => UMP. UTP + Uridine <=> UDP + UMP (R00967). Catalysed by uridine kinase: udk.
- Uridine => UMP. GTP + Uridine <=> GDP + UMP (R00968, EC 2.7.1.48). Catalysed by uridine kinase: udk.
- Uridine => UMP. ITP + Uridine <=> IDP + UMP (R00970). Catalysed by uridine kinase: udk.
- Uridine <=> Uracil. Uridine + Orthophosphate <=> Uracil + alpha-D-Ribose 1-phosphate (R01876, EC 2.4.2.3). Catalysed by uridine phosphorylase: udp (NCTC12078_00366).
- Uridine => UMP. dGTP + Uridine <=> dGDP + UMP (R01880). Catalysed by uridine kinase: udk.
- Uridine => UMP. dTTP + Uridine <=> dTDP + UMP (R02097). Catalysed by uridine kinase: udk.
- Uridine => UMP. dCTP + Uridine <=> dCDP + UMP (R02327). Catalysed by uridine kinase: udk.
- Uridine => UMP. dUTP + Uridine <=> dUDP + UMP (R02332). Catalysed by uridine kinase: udk.
- dUMP => Deoxyuridine. dUMP + H2O <=> Deoxyuridine + Orthophosphate (R02102, EC 3.1.3.5). Catalysed by 5'-nucleotidase: yfkN; 5'/3'-nucleotidase: surE.
- Deoxyuridine => dUMP. ATP + Deoxyuridine <=> ADP + dUMP (R02099, EC 2.7.1.21). Catalysed by thymidine kinase: tdk (NCTC12078_02205).
- Deoxyuridine <=> Uracil. Deoxyuridine + Orthophosphate <=> Uracil + 2-Deoxy-D-ribose 1-phosphate (R02484, EC 2.4.2.3). Catalysed by uridine phosphorylase: udp.
- dTMP => Thymidine. dTMP + H2O <=> Thymidine + Orthophosphate (R01569, EC 3.1.3.5). Catalysed by 5'-nucleotidase: yfkN; 5'/3'-nucleotidase: surE.
- Thymidine => dTMP. ATP + Thymidine <=> ADP + dTMP (R01567, EC 2.7.1.21). Catalysed by thymidine kinase: tdk.
- dTTP => dTMP. dTTP + H2O <=> dTMP + Diphosphate (R11323, EC 3.6.1.-). Catalysed by nucleoside triphosphate pyrophosphatase: maf (NCTC12078_02171).
- UTP => UMP. UTP + H2O <=> UMP + Diphosphate (R00662, EC 3.6.1.-). Catalysed by nucleoside triphosphate pyrophosphatase: maf.
- CTP => CMP. CTP + H2O <=> CMP + Diphosphate (R00515, EC 3.6.1.-). Catalysed by nucleoside triphosphate pyrophosphatase: maf.
- Cytidine => CMP. ATP + Cytidine <=> ADP + CMP (R00513, EC 2.7.1.48). Catalysed by uridine kinase: udk.
- CMP => Cytidine. CMP + H2O <=> Cytidine + Orthophosphate (R00511, EC 3.1.3.5). Catalysed by 5'-nucleotidase: yfkN; 5'/3'-nucleotidase: surE.
- Cytidine => CMP. UTP + Cytidine <=> UDP + CMP (R00516). Catalysed by uridine kinase: udk.
- CMP <=> CDP. ATP + CMP <=> ADP + CDP (R00512, EC 2.7.4.25). Catalysed by CMP/dCMP kinase: cmk (NCTC12078_00608).
- dCMP => dUMP. dCMP + H2O <=> dUMP + Ammonia (R01663, EC 3.5.4.12). Catalysed by dCMP deaminase: ribD_2 (NCTC12078_01914).
- dCMP => Deoxycytidine. dCMP + H2O <=> Deoxycytidine + Orthophosphate (R01664, EC 3.1.3.5). Catalysed by 5'-nucleotidase: yfkN; 5'/3'-nucleotidase: surE.
- Deoxycytidine => dCMP. ATP + Deoxycytidine <=> ADP + dCMP (R01666, EC 2.7.1.74). Catalysed by deoxyadenosine/deoxycytidine kinase: dck (NCTC12078_00028).
- dCMP <=> dCDP. ATP + dCMP <=> ADP + dCDP (R01665, EC 2.7.4.25). Catalysed by CMP/dCMP kinase: cmk.
- 2'-Deoxy-5-hydroxymethylcytidine-5'-diphosphate => 2'-Deoxy-5-hydroxymethylcytidine-5'-triphosphate. 2'-Deoxy-5-hydroxymethylcytidine-5'-diphosphate + ATP <=> 2'-Deoxy-5-hydroxymethylcytidine-5'-triphosphate + ADP (R00139, EC 2.7.4.6). Catalysed by nucleoside-diphosphate kinase: ndk.
- Deoxycytidine => Deoxyuridine. Deoxycytidine + H2O <=> Deoxyuridine + Ammonia (R02485, EC 3.5.4.5). Catalysed by cytidine deaminase: cdd (NCTC12078_00065).
- Cytidine => CMP. GTP + Cytidine <=> GDP + CMP (R00517, EC 2.7.1.48). Catalysed by uridine kinase: udk.
- Cytidine => CMP. dATP + Cytidine <=> dADP + CMP (R01548). Catalysed by uridine kinase: udk.
- Cytidine => Uridine. Cytidine + H2O <=> Uridine + Ammonia (R01878, EC 3.5.4.5). Catalysed by cytidine deaminase: cdd.
- Cytidine => CMP. dGTP + Cytidine <=> dGDP + CMP (R02091). Catalysed by uridine kinase: udk.
- Cytidine => CMP. dCTP + Cytidine <=> dCDP + CMP (R02371). Catalysed by uridine kinase: udk.
- Cytidine => CMP. dUTP + Cytidine <=> dUDP + CMP (R02372). Catalysed by uridine kinase: udk.
- 3'-UMP => Uridine. 3'-UMP + H2O <=> Uridine + Orthophosphate (R01877, EC 3.1.3.6). Catalysed by 5'/3'-nucleotidase: surE.
- 3'-CMP => Cytidine. 3'-CMP + H2O <=> Cytidine + Orthophosphate (R02370, EC 3.1.3.6). Catalysed by 5'/3'-nucleotidase: surE.

## Modules complete in this genome
- Pyrimidine ribonucleotide biosynthesis, UMP => UDP/UTP,CDP/CTP (M00052)
- Deoxyribonucleotide biosynthesis, ADP/GDP/CDP/UDP => dATP/dGTP/dCTP/dUTP (M00053)
